Organism: Tenacibaculum caenipelagi. Proteins placed by automatic annotation (unreviewed entries).

Sub-pathway: S-adenosyl-L-methionine from L-methionine
Step 1 of 1: methionine adenosyltransferase (EC 2.5.1.6). Genes: metK (DFQ07_0622, A0A4V3D3L6)
  L-methionine + ATP + H2O = S-adenosyl-L-methionine + phosphate + diphosphate [RHEA:21080]

Pathway: S-adenosyl-L-methionine biosynthesis (amino-acid biosynthesis) in Tenacibaculum caenipelagi.
